MapMan bin: Coenzyme metabolism > thiamine pyrophosphate biosynthesis > thiamine diphosphokinase
Species: Calamus simplicifolius
Database: MapMan bin assignment (PLAZA 5.0)
Identifier: 7.2.3
Parent bin: Coenzyme metabolism > thiamine pyrophosphate biosynthesis

Genes assigned to this bin (2):
- CALSI_Maker00041000
- CALSI_Maker00004320
